Organism: Acidovorax carolinensis. Proteins placed by automatic annotation (unreviewed entries).

Sub-pathway: (S)-dihydroorotate from bicarbonate
Step 1 of 3: carbamoyl-phosphate synthase (glutamine-hydrolyzing) (EC 6.3.5.5); glutaminase (EC 3.5.1.2). Genes: carA (CBP34_12830, A0A240TTB1), carA (CBP36_12940, A0A240UF26)
  hydrogencarbonate + L-glutamine + 2 ATP + H2O = carbamoyl phosphate + L-glutamate + 2 ADP + phosphate + 2 H(+) [RHEA:18633]
  L-glutamine + H2O = L-glutamate + NH4(+) [RHEA:15889]
Step 1 of 3: carbamoyl-phosphate synthase (glutamine-hydrolyzing) (EC 6.3.5.5); carbamoyl-phosphate synthase (ammonia) (EC 6.3.4.16). Genes: carB (CBP34_12825, A0A240TUJ6), carB (CBP36_12935, A0A240UEZ9)
  hydrogencarbonate + L-glutamine + 2 ATP + H2O = carbamoyl phosphate + L-glutamate + 2 ADP + phosphate + 2 H(+) [RHEA:18633]
  hydrogencarbonate + NH4(+) + 2 ATP = carbamoyl phosphate + 2 ADP + phosphate + 2 H(+) [RHEA:18029]
Step 2 of 3: aspartate carbamoyltransferase (EC 2.1.3.2). Genes: pyrB (CBP34_03720, A0A240U7P7)
  carbamoyl phosphate + L-aspartate = N-carbamoyl-L-aspartate + phosphate + H(+) [RHEA:20013]
Step 3 of 3: dihydroorotase (EC 3.5.2.3). Genes: pyrC (CBP34_02805, A0A240U062), pyrC (CBP36_03270, A0A240UGS6)
  (S)-dihydroorotate + H2O = N-carbamoyl-L-aspartate + H(+) [RHEA:24296]

Sub-pathway: orotate from (S)-dihydroorotate (quinone route)
Step 1 of 1: dihydroorotate dehydrogenase (quinone) (EC 1.3.5.2). Genes: pyrD (CBP34_09870, A0A240U3C0), pyrD (CBP36_09850, A0A240UDI3)
  (S)-dihydroorotate + a quinone = orotate + a quinol [RHEA:30187]

Sub-pathway: UMP from orotate
Step 1 of 2: orotate phosphoribosyltransferase (EC 2.4.2.10). Genes: pyrE (CBP34_01150, A0A240TY70), pyrE (CBP36_01240, A0A240U972)
  orotidine 5'-phosphate + diphosphate = orotate + 5-phospho-alpha-D-ribose 1-diphosphate [RHEA:10380]
Step 2 of 2: orotidine-5'-phosphate decarboxylase (EC 4.1.1.23). Genes: pyrF (CBP34_18835, A0A240U7E8)
  orotidine 5'-phosphate + H(+) = UMP + CO2 [RHEA:11596]

Not placed at a step:
Other members. Genes: pyrF (CBP36_18470, A0ACD6B253), pyrB (CBP36_04200, A0ACD6B254)

Pathway: UMP biosynthesis via de novo pathway (pyrimidine metabolism) in Acidovorax carolinensis.
